A KEGG organism pathway
Organism: Shewanella bicestrii (Prokaryotes > Bacteria > other Gammaproteobacteria > Shewanella)
Projected from a reference pathway through KEGG orthologs, so not all of it need apply to this organism.

Genes:
wecA (CF168_13915): undecaprenyl-phosphate alpha-N-acetylglucosaminyl 1-phosphate transferase [K02851; EC 2.7.8.33, 2.7.8.35]
wecA (CF168_13920): undecaprenyl-phosphate alpha-N-acetylglucosaminyl 1-phosphate transferase [K02851; EC 2.7.8.33, 2.7.8.35]
CF168_02230: N-acetylglucosaminyltransferase [K11936; EC 2.4.1.-]
cysE (CF168_09400): serine acetyltransferase [K00640; EC 2.3.1.30]

Name of this pathway: Exopolysaccharide biosynthesis - Shewanella bicestrii
KEGG pathway sbj00543
Class: Metabolism > Glycan biosynthesis and metabolism

Extracellular polysaccharides or exopolysaccharides (EPS) are diverse macromolecules synthesized by microorganisms and secreted into the surrounding environment. Major parts of biofilms for bacterial communities are formed by exopolysaccharides, such as colonic acid, alginate, Psl polysaccharide, poly-N-acetyl-glucosamine and vibrio polysaccharide. Other examples of EPSs include amylovoran and stewartan in plant-pathogenic bacteria, as well as industrially used xanthan.
